# Vitamin B6 metabolism - Porphyromonas crevioricanis
KEGG pathway pcre00750
Organism: Porphyromonas crevioricanis (Prokaryotes > Bacteria > Bacteroidota > Porphyromonas)
Projected from a reference pathway through KEGG orthologs, so not all of it need apply to this organism.
Class: Metabolism > Metabolism of cofactors and vitamins

[Pyridoxal phosphate biosynthesis, erythrose-4P => pyridoxal-P (module M00124, partly present)]
1. D-Erythrose 4-phosphate <=> 4-Phospho-D-erythronate. Reaction R01825. No gene is listed for this step.
2. 4-Phospho-D-erythronate <=> 2-Oxo-3-hydroxy-4-phosphobutanoate. 4-Phospho-D-erythronate + NAD+ <=> 2-Oxo-3-hydroxy-4-phosphobutanoate + NADH + H+ (R04210, EC 1.1.1.290). Catalysed by erythronate-4-phosphate dehydrogenase: pdxB (NCTC12858_00048).
3. 2-Oxo-3-hydroxy-4-phosphobutanoate <=> O-Phospho-4-hydroxy-L-threonine. O-Phospho-4-hydroxy-L-threonine + 2-Oxoglutarate <=> 2-Oxo-3-hydroxy-4-phosphobutanoate + L-Glutamate (R05085, EC 2.6.1.52). Catalysed by phosphoserine aminotransferase: serC (NCTC12858_01560).
4. O-Phospho-4-hydroxy-L-threonine => 2-Amino-3-oxo-4-phosphonooxybutyrate. Reaction R05681. No gene is listed for this step.
5. 2-Amino-3-oxo-4-phosphonooxybutyrate => 3-Amino-2-oxopropyl phosphate. Reaction R07406. No gene is listed for this step.
6. 3-Amino-2-oxopropyl phosphate => Pyridoxine phosphate. 3-Amino-2-oxopropyl phosphate + 1-Deoxy-D-xylulose 5-phosphate <=> Pyridoxine phosphate + Orthophosphate + 2 H2O (R05838, EC 2.6.99.2). Catalysed by pyridoxine 5-phosphate synthase: pdxJ (NCTC12858_01833).
7. Pyridoxine phosphate => Pyridoxal phosphate. Pyridoxine phosphate + Oxygen <=> Hydrogen peroxide + Pyridoxal phosphate (R00278, EC 1.4.3.5). Catalysed by pyridoxamine 5'-phosphate oxidase: pdxH (NCTC12858_00289).

[Further reactions]
* Pyridoxine <=> Pyridoxal. Pyridoxine + Oxygen <=> Pyridoxal + Hydrogen peroxide (R01711, EC 1.4.3.5). Catalysed by pyridoxamine 5'-phosphate oxidase: pdxH.
* Pyridoxamine phosphate => Pyridoxal phosphate. Pyridoxamine phosphate + H2O + Oxygen <=> Pyridoxal phosphate + Ammonia + Hydrogen peroxide (R00277, EC 1.4.3.5). Catalysed by pyridoxamine 5'-phosphate oxidase: pdxH.
* Pyridoxamine <=> Pyridoxal. Pyridoxamine + H2O + Oxygen <=> Pyridoxal + Ammonia + Hydrogen peroxide (R01710, EC 1.4.3.5). Catalysed by pyridoxamine 5'-phosphate oxidase: pdxH.
